Organism: Sinorhizobium meliloti 1021, genome GCF_000006965.1 (Alphaproteobacteria); 4 of 4 orthologous groups of one pathway present.

- ProB, Glutamate 5-kinase (COG0263; EC 2.7.2.11): SM_RS15905 (WP_010970413.1, 282 aa), SM_RS16210 (WP_010970464.1, 393 aa)
  L-glutamate + ATP = L-glutamyl 5-phosphate + ADP
- ProA, Gamma-glutamyl phosphate reductase (COG0014; EC 1.2.1.41): SM_RS16215 (WP_010970465.1, 427 aa)
  L-glutamate 5-semialdehyde + phosphate + NADP(+) = L-glutamyl 5-phosphate + NADPH + H(+)
- ProC, Pyrroline-5-carboxylate reductase (COG0345; EC 1.5.1.2): SM_RS11995 (WP_010969866.1, 272 aa), SM_RS17140 (WP_010974931.1, 258 aa)
  (1) L-proline + NAD(+) = (S)-1-pyrroline-5-carboxylate + NADH + 2 H(+). (2) L-proline + NADP(+) = (S)-1-pyrroline-5-carboxylate + NADPH + 2 H(+)
- OCDMu, Ornithine cyclodeaminase (COG2423; EC 4.3.1.12): SM_RS19205 (WP_010975301.1, 329 aa), SM_RS23520 (WP_010976142.1, 355 aa), SM_RS26040 (WP_010967250.1, 316 aa), SM_RS29830 (WP_010967986.1, 330 aa)
  L-ornithine = L-proline + NH4(+)

Pathway or system: Proline biosynthesis.
